Organism: Arabidopsis thaliana
Source: MapMan bin assignment (MapMan store resource 532)

Genes assigned to this bin (3):
- AT1G50950 (protein disulfide-isomerase 5-like protein (DUF1692))
- PDIL5-4 (PDI-like 5-4)
- PDIL5-3 (PDI-like 5-3)

MapMan bin: Vesicle trafficking > retrograde trafficking > protein cargo receptor activities > cargo receptor (PDI-C)
Identifier: 22.2.2.3
Parent bin: Vesicle trafficking > retrograde trafficking > protein cargo receptor activities
